Glyoxylate cycle in Herminiimonas arsenicoxydans

Class: Carbohydrate metabolism. Proteins placed by automatic annotation (unreviewed entries).

Sub-pathway: (S)-malate from isocitrate
Step 2 of 2: malate synthase (EC 2.3.3.9). Genes: aceB (HEAR1688, A4G5Q8)
  glyoxylate + acetyl-CoA + H2O = (S)-malate + CoA + H(+) [RHEA:18181]
